GMP biosynthesis in Pseudomonas flexibilis

Class: Purine metabolism. Proteins placed by automatic annotation (unreviewed entries).

Sub-pathway: GMP from XMP (L-Gln route)
Step 1 of 1: GMP synthase (glutamine-hydrolyzing) (EC 6.3.5.2). Genes: guaA (PT85_05300, A0A0B3C1R0)
  XMP + L-glutamine + ATP + H2O = GMP + L-glutamate + AMP + diphosphate + 2 H(+) [RHEA:11680]
